Arginine biosynthesis in Candidatus Nitrososphaera gargensis Ga9.2

Genome GCF_000303155.1 (Nitrososphaerota); 11 of 12 orthologous groups present.

- ArgA, N-acetylglutamate synthase (COG1246; EC 2.3.1.1): NGAR_RS16460 (WP_015020954.1, 298 aa)
  L-glutamate + acetyl-CoA = N-acetyl-L-glutamate + CoA + H(+)
- ArgB, N-acetylglutamate kinase (COG0548; EC 2.7.2.8): NGAR_RS14055 (WP_015020447.1, 267 aa)
  N-acetyl-L-glutamate + ATP = N-acetyl-L-glutamyl 5-phosphate + ADP
- ArgC, N-acetyl-gamma-glutamylphosphate reductase (COG0002; EC 1.2.1.38): NGAR_RS14060 (WP_228369196.1, 351 aa)
  N-acetyl-L-glutamate 5-semialdehyde + phosphate + NADP(+) = N-acetyl-L-glutamyl 5-phosphate + NADPH + H(+)
- ArgD, Acetylornithine aminotransferase (COG0160; EC 2.6.1.11): NGAR_RS06145 (WP_015018812.1, 411 aa)
  N(2)-acetyl-L-ornithine + 2-oxoglutarate = N-acetyl-L-glutamate 5-semialdehyde + L-glutamate
- ArgD, Acetylornithine aminotransferase (COG4992; EC 2.6.1.11;EC 2.6.1.17): NGAR_RS14050 (WP_015020446.1, 394 aa)
  N(2)-acetyl-L-ornithine + 2-oxoglutarate = N-acetyl-L-glutamate 5-semialdehyde + L-glutamate; N-succinyl-(2S,6S)-2,6-diaminopimelate + 2-oxoglutarate = (S)-2-succinylamino-6-oxoheptanedioate + L-glutamate
- ArgE, Acetylornithine deacetylase (COG0624; EC 3.5.1.16): NGAR_RS06735 (WP_148681091.1, 373 aa), NGAR_RS12495 (WP_228369180.1, 451 aa)
  N(2)-acetyl-L-ornithine + H2O = L-ornithine + acetate
- CarA, Carbamoylphosphate synthase small subunit (COG0505; EC 6.3.5.5): NGAR_RS10510 (WP_015019712.1, 428 aa)
  hydrogencarbonate + L-glutamine + 2 ATP + H2O = carbamoyl phosphate + L-glutamate + 2 ADP + phosphate + 2 H(+)
- CarB, Carbamoylphosphate synthase large subunit (COG0458; EC 6.3.5.5): NGAR_RS06900 (WP_015018962.1, 331 aa), NGAR_RS06935 (WP_015018968.1, 366 aa), NGAR_RS10880 (WP_015019786.1, 347 aa)
  hydrogencarbonate + L-glutamine + 2 ATP + H2O = carbamoyl phosphate + L-glutamate + 2 ADP + phosphate + 2 H(+)
- ArgF, Ornithine carbamoyltransferase (COG0078; EC 2.1.3.3): NGAR_RS11405 (WP_148681364.1, 319 aa)
  carbamoyl phosphate + L-ornithine = L-citrulline + phosphate + H(+)
- ArgG, Argininosuccinate synthase (COG0137; EC 6.3.4.5): NGAR_RS14075 (WP_015020451.1, 411 aa)
  L-citrulline + L-aspartate + ATP = 2-(N(omega)-L-arginino)succinate + AMP + diphosphate + H(+)
- ArgH, Argininosuccinate lyase (COG0165; EC 4.3.2.1): NGAR_RS06755 (WP_148681092.1, 495 aa)
  2-(N(omega)-L-arginino)succinate = fumarate + L-arginine
Not found in this genome: ArgJ (COG1364)
